Valine, leucine, and isoleucine metabolism in Blautia coccoides YL58
Subsystem of AGORA2 Blautia coccoides YL58, a genome-scale metabolic model of Blautia coccoides YL58, version 2.01. It holds 21 reactions and 15 genes.

1. (R)-2,3-Dihydroxy-3-methylpentanoate:NADP+ oxidoreductase, EC 1.1.1.86
   (R)-2,3-Dihydroxy-3-methylpentanoate + Nicotinamide adenine dinucleotide phosphate <=> (R)-3-Hydroxy-3-methyl-2-oxopentanoate + proton + Nicotinamide adenine dinucleotide phosphate - reduced  (cytosol)
   Genes: ADH70_RS06925

2. (S)-2-Aceto-2-hydroxybutanoate isomerase, EC 1.1.1.86, 5.4.99.3
   (S)-2-Aceto-2-hydroxybutanoate <=> (R)-3-Hydroxy-3-methyl-2-oxopentanoate  (cytosol)
   Genes: ADH70_RS06925

3. dihydroxy-acid dehydratase (2,3-dihydroxy-3-methylbutanoate), EC 4.2.1.9
   (R)-2,3-Dihydroxy-3-methylbutanoate => 3-methyl-2-oxobutanoate + Water  (cytosol)
   Genes: ADH70_RS19060 or ADH70_RS20455 or ADH70_RS02505

4. 3-methyl-2-oxobutanoate synthase, EC 2.3.3.13, 4.1.3.12
   3-Carboxy-3-hydroxy-4-methylpentanoate + Coenzyme A + proton <=> 3-methyl-2-oxobutanoate + Acetyl-CoA + Water  (cytosol)
   Genes: ADH70_RS06845

5. Valine Transaminase, EC 2.6.1.42, 2.6.1.6
   2-Oxoglutarate + L-valine <=> 3-methyl-2-oxobutanoate + L-glutamate  (cytosol)
   Genes: ADH70_RS09680 or ADH70_RS13320

6. Isoleucine Transaminase, EC 2.6.1.42
   2-Oxoglutarate + L-isoleucine <=> 3-methyl-2-oxopentanoate + L-glutamate  (cytosol)
   Genes: ADH70_RS09680 or ADH70_RS13320

7. 2-oxoisovalerate dehydrogenase (acylating; 3-methyl-2-oxopentanoate), EC 1.2.1.25
   3-methyl-2-oxopentanoate + Coenzyme A + Nicotinamide adenine dinucleotide => 2-methylbutanoyl-CoA(4-) + Carbon dioxide + Nicotinamide adenine dinucleotide - reduced  (cytosol)

8. Leucine Transaminase, EC 2.6.1.42, 2.6.1.6, 2.6.1.67
   2-Oxoglutarate + L-leucine <=> 4-methyl-2-oxopentanoate + L-glutamate  (cytosol)
   Genes: ADH70_RS09680 or ADH70_RS13320

9. 2-oxoisovalerate dehydrogenase (acylating; 4-methyl-2-oxopentaoate), EC 1.2.1.25
   4-methyl-2-oxopentanoate + Coenzyme A + Nicotinamide adenine dinucleotide <=> Carbon dioxide + Isovaleryl-CoA + Nicotinamide adenine dinucleotide - reduced  (cytosol)

10. Dihydroxy-acid dehydratase (2,3-dihydroxy-3-methylpentanoate), EC 4.2.1.9
   (R)-2,3-Dihydroxy-3-methylpentanoate => 3-methyl-2-oxopentanoate + Water  (cytosol)
   Genes: ADH70_RS20455 or ADH70_RS19060 or ADH70_RS02505

11. 3-isopropylmalate dehydrogenase (EC 1.1.1.85)
   3-Carboxy-2-hydroxy-4-methylpentanoate + Nicotinamide adenine dinucleotide <=> 3-Carboxy-4-methyl-2-oxopentanoate + proton + Nicotinamide adenine dinucleotide - reduced  (cytosol)
   Genes: ADH70_RS02500

12. 3-isopropylmalate dehydratase, EC 4.2.1.33
   3-Carboxy-2-hydroxy-4-methylpentanoate <=> 2-Isopropylmaleate + Water  (cytosol)
   Genes: ADH70_RS06910 or ADH70_RS06915 or (ADH70_RS06915 and ADH70_RS06910)

13. 2-isopropylmalate hydratase, EC 4.2.1.33
   2-Isopropylmaleate + Water <=> 3-Carboxy-3-hydroxy-4-methylpentanoate  (cytosol)
   Genes: ADH70_RS06910 or ADH70_RS06915 or (ADH70_RS06915 and ADH70_RS06910)

14. ketol-acid reductoisomerase (2,3-dihydroxy-3-methylbutanoate), EC 1.1.1.86
   (R)-2,3-Dihydroxy-3-methylbutanoate + Nicotinamide adenine dinucleotide phosphate <=> (S)-2-Acetolactate + proton + Nicotinamide adenine dinucleotide phosphate - reduced  (cytosol)
   Genes: ADH70_RS06925

15. 2-Acetolactate pyruvate-lyase (carboxylating), EC 2.2.1.6
   (S)-2-Acetolactate + Thiamine diphosphate <=> Hydroxy ethyl Thiamin diphosphate + Pyruvate  (cytosol)
   Genes: (ADH70_RS06930 or ADH70_RS11690) and (ADH70_RS02510 or ADH70_RS11685)

16. (S)-2-Aceto-2-hydroxybutanoate pyruvate-lyase (carboxylating), EC 2.2.1.6
   2-Oxobutanoate + Hydroxy ethyl Thiamin diphosphate <=> (S)-2-Aceto-2-hydroxybutanoate + Thiamine diphosphate  (cytosol)
   Genes: (ADH70_RS06930 or ADH70_RS11690) and (ADH70_RS11685 or ADH70_RS02510)

17. pyruvatethiamin diphosphate acetaldehydetransferase, EC 2.2.1.6
   proton + Pyruvate + Thiamine diphosphate => Carbon dioxide + Hydroxy ethyl Thiamin diphosphate  (cytosol)
   Genes: (ADH70_RS11690 or ADH70_RS06930) and (ADH70_RS02510 or ADH70_RS11685)

18. (S)-2-Acetolactate isomerase, EC 5.4.99.3, 1.1.1.86
   (S)-2-Acetolactate <=> 2-Oxo-3-hydroxyisovalerate  (cytosol)
   Genes: ADH70_RS06925

19. ketol-acid reductoisomerase (2,3-dihydroxy-3-methylbutanoate), EC 1.1.1.86
   (R)-2,3-Dihydroxy-3-methylbutanoate + Nicotinamide adenine dinucleotide phosphate <=> 2-Oxo-3-hydroxyisovalerate + proton + Nicotinamide adenine dinucleotide phosphate - reduced  (cytosol)
   Genes: ADH70_RS06925

20. methylmalonate-semialdehyde dehydrogenase, EC 1.2.1.27
   2-methyl-3-oxopropanoate + Coenzyme A + Nicotinamide adenine dinucleotide => Carbon dioxide + Nicotinamide adenine dinucleotide - reduced + Propanoyl-CoA  (cytosol)
   Genes: ADH70_RS10560

21. methylmalonate-semialdehyde dehydrogenase (malonic semialdehyde), EC 1.2.1.27
   Coenzyme A + 3-oxopropanoate + Nicotinamide adenine dinucleotide => Acetyl-CoA + Carbon dioxide + Nicotinamide adenine dinucleotide - reduced  (cytosol)
   Genes: ADH70_RS10560

Genes: ADH70_RS06925, ADH70_RS06845, ADH70_RS06930, ADH70_RS11690, ADH70_RS11685, ADH70_RS02510, ADH70_RS19060, ADH70_RS20455, ADH70_RS02505, ADH70_RS09680, ADH70_RS13320, ADH70_RS02500, ADH70_RS06910, ADH70_RS06915, ADH70_RS10560